A KEGG organism pathway
Organism: Hymenobacter nivis (Prokaryotes > Bacteria > Bacteroidota > Hymenobacter)
Genes are placed on KEGG's reference pathway by orthology. The organism may not use every step.
Only part of this genome's gene assignments is listed here.

Reaction sequence 1 (genes listed for only part of it)
Step 1: L-Aspartate => 4-Phospho-L-aspartate. ATP + L-Aspartate <=> ADP + 4-Phospho-L-aspartate (R00480, EC 2.7.2.4). Catalysed by aspartate kinase: DDQ68_21130.
Step 2: 4-Phospho-L-aspartate => L-Aspartate 4-semialdehyde. Reaction R02291.
Step 3: L-Aspartate 4-semialdehyde => (2S,4S)-4-Hydroxy-2,3,4,5-tetrahydrodipicolinate. Reaction R10147.
Step 4: (2S,4S)-4-Hydroxy-2,3,4,5-tetrahydrodipicolinate => 2,3,4,5-Tetrahydrodipicolinate. 2,3,4,5-Tetrahydrodipicolinate + NAD+ + H2O <=> (2S,4S)-4-Hydroxy-2,3,4,5-tetrahydrodipicolinate + NADH + H+ (R04198, EC 1.17.1.8). Catalysed by 4-hydroxy-tetrahydrodipicolinate reductase: dapB (DDQ68_10340). Alternatively: 2,3,4,5-Tetrahydrodipicolinate + NADP+ + H2O <=> (2S,4S)-4-Hydroxy-2,3,4,5-tetrahydrodipicolinate + NADPH + H+ (R04199, EC 1.17.1.8). Catalysed by 4-hydroxy-tetrahydrodipicolinate reductase: dapB.
Step 5: 2,3,4,5-Tetrahydrodipicolinate <=> LL-2,6-Diaminoheptanedioate. LL-2,6-Diaminoheptanedioate + 2-Oxoglutarate <=> 2,3,4,5-Tetrahydrodipicolinate + L-Glutamate + H2O (R07613, EC 2.6.1.83). Catalysed by LL-diaminopimelate aminotransferase: DDQ68_16440.
Step 6: LL-2,6-Diaminoheptanedioate <=> meso-2,6-Diaminoheptanedioate (R02735, EC 5.1.1.7). Catalysed by diaminopimelate epimerase: DDQ68_12515.
Step 7: meso-2,6-Diaminoheptanedioate => L-Lysine. meso-2,6-Diaminoheptanedioate <=> L-Lysine + CO2 (R00451, EC 4.1.1.20). Catalysed by diaminopimelate decarboxylase: lysA (DDQ68_16425).

Further reactions
N-Succinyl-2-L-amino-6-oxoheptanedioate <=> N-Succinyl-LL-2,6-diaminoheptanedioate. N-Succinyl-LL-2,6-diaminoheptanedioate + 2-Oxoglutarate <=> N-Succinyl-2-L-amino-6-oxoheptanedioate + L-Glutamate (R04475, EC 2.6.1.17). Catalysed by acetylornithine/N-succinyldiaminopimelate aminotransferase: DDQ68_00890.
UDP-N-acetylmuramoyl-L-alanyl-gamma-D-glutamyl-meso-2,6-diaminopimelate => UDP-N-acetylmuramoyl-L-alanyl-D-glutamyl-6-carboxy-L-lysyl-D-alanyl-D-alanine. ATP + UDP-N-acetylmuramoyl-L-alanyl-gamma-D-glutamyl-meso-2,6-diaminopimelate + D-Alanyl-D-alanine <=> ADP + Orthophosphate + UDP-N-acetylmuramoyl-L-alanyl-D-glutamyl-6-carboxy-L-lysyl-D-alanyl-D-alanine (R04617, EC 6.3.2.10). Catalysed by UDP-N-acetylmuramoyl-tripeptide--D-alanyl-D-alanine ligase: DDQ68_17675.

Name of this pathway: Lysine biosynthesis - Hymenobacter nivis
KEGG pathway hnv00300
Class: Metabolism > Amino acid metabolism

Modules complete in this genome
Lysine biosynthesis, DAP aminotransferase pathway, aspartate => lysine (M00527)
